L-methionine biosynthesis via de novo pathway in Parabacteroides chinchillae

Class: Amino-acid biosynthesis. Proteins placed by automatic annotation (unreviewed entries).

Sub-pathway: L-homoserine from L-aspartate
Step 1 of 3: aspartate kinase (EC 2.7.2.4). Genes: SAMN05444001_12118 (A0A8G2FC20)
  L-aspartate + ATP = 4-phospho-L-aspartate + ADP [RHEA:23776]
Step 1 of 3: aspartate kinase (EC 2.7.2.4); homoserine dehydrogenase (EC 1.1.1.3). Genes: SAMN05444001_11072 (A0A8G2FB30)
  L-aspartate + ATP = 4-phospho-L-aspartate + ADP [RHEA:23776]
  L-homoserine + NAD(+) = L-aspartate 4-semialdehyde + NADH + H(+) [RHEA:15757]
  L-homoserine + NADP(+) = L-aspartate 4-semialdehyde + NADPH + H(+) [RHEA:15761]
Step 2 of 3: aspartate-semialdehyde dehydrogenase (EC 1.2.1.11). Genes: asd (SAMN05444001_11677, A0A8G2BYL1)
  L-aspartate 4-semialdehyde + phosphate + NADP(+) = 4-phospho-L-aspartate + NADPH + H(+) [RHEA:24284]

Sub-pathway: L-methionine from L-homocysteine (MetH route)
Step 1 of 1: methionine synthase (EC 2.1.1.13). Genes: SAMN05444001_11931 (A0A8G2BYH0)
  (6S)-5-methyl-5,6,7,8-tetrahydrofolate + L-homocysteine = (6S)-5,6,7,8-tetrahydrofolate + L-methionine [RHEA:11172]

Sub-pathway: O-acetyl-L-homoserine from L-homoserine
Step 1 of 1: homoserine O-acetyltransferase (EC 2.3.1.31). Genes: metAA (SAMN05444001_112105, A0A8G2BXD9)
  L-homoserine + acetyl-CoA = O-acetyl-L-homoserine + CoA [RHEA:13701]
